Peroxisomal fatty acid beta-oxidation in Aspergillus novofumigatus IBT 16806

Class: Lipid metabolism. Proteins placed by automatic annotation (unreviewed entries).

Member: acyl-CoA oxidase (EC 1.3.3.6). Genes: P174DRAFT_444381 (A0A2I1BZ10)
  a 2,3-saturated acyl-CoA + O2 = a (2E)-enoyl-CoA + H2O2 [RHEA:38959]
